Protoporphyrin-IX biosynthesis in Zymomonas mobilis subsp. mobilis ZM4 = ATCC 31821

Class: Porphyrin-containing compound metabolism. Proteins placed by automatic annotation (unreviewed entries).

Sub-pathway: 5-aminolevulinate from glycine
Step 1 of 1: 5-aminolevulinate synthase (EC 2.3.1.37). Genes: ZMO1198 (Q5NN88)
  succinyl-CoA + glycine + H(+) = 5-aminolevulinate + CO2 + CoA [RHEA:12921]

Sub-pathway: coproporphyrinogen-III from 5-aminolevulinate
Step 1 of 4: porphobilinogen synthase (EC 4.2.1.24). Genes: ZMO1879 (Q5NLA7)
  2 5-aminolevulinate = porphobilinogen + 2 H2O + H(+) [RHEA:24064]
Step 2 of 4: hydroxymethylbilane synthase (EC 2.5.1.61). Genes: ZMO1903 (Q5NL83)
  4 porphobilinogen + H2O = hydroxymethylbilane + 4 NH4(+) [RHEA:13185]
Step 4 of 4: uroporphyrinogen decarboxylase (EC 4.1.1.37). Genes: hemE (ZMO1998, Q5NKY8)
  uroporphyrinogen III + 4 H(+) = coproporphyrinogen III + 4 CO2 [RHEA:19865]

Sub-pathway: protoporphyrinogen-IX from coproporphyrinogen-III (AdoMet route)
Step 1 of 1: coproporphyrinogen dehydrogenase (EC 1.3.98.3). Genes: ZMO1364 (Q5NMS2)
  coproporphyrinogen III + 2 S-adenosyl-L-methionine = protoporphyrinogen IX + 2 5'-deoxyadenosine + 2 L-methionine + 2 CO2 [RHEA:15425]

Sub-pathway: protoporphyrin-IX from protoporphyrinogen-IX
Step 1 of 1. Genes: ZMO1997 (Q5NKY9)
  protoporphyrinogen IX + 3 A = protoporphyrin IX + 3 AH2 [RHEA:62000]
